Organism: Populus trichocarpa
Source: MapMan bin assignment (PLAZA 5.0)

Genes assigned to this bin (2):
- LOC18106381 (cysteine protease ATG4)
- LOC7465597 (cysteine protease ATG4)

MapMan bin: Protein homeostasis > autophagy > phagophore expansion > ATG8-phosphatidylethanolamine conjugation system > ATG8-maturation peptidase (ATG4)
Identifier: 19.3.3.4.2
Parent bin: Protein homeostasis > autophagy > phagophore expansion > ATG8-phosphatidylethanolamine conjugation system
